Clusters of the STRING functional association network
Organism: Zea mays
Each line gives the genes, then the name.

A0A1D6ITS1, A0A1D6LG95, A0A1D6NQ83, C4J964_MAIZE, IDP851 -> Mixed, incl. Mannose binding, and KA1 domain/Ssp2, C-terminal
A0A1D6G6G6, A0A1D6GVY1, A0A1D6N3W9, IDP2462, K7V687_MAIZE -> Nucleoplasmin-like domain, and Carbohydrate:cation symporter activity
A0A096UDW3, LOC100281265, A0A1D6FSG1, A0A1D6HM96, A0A1D6KJ52, A0A1D6MY15, TIDP3522, B6THI9_MAIZE, C0P3K7_MAIZE, Umc1557a, K7TLI5_MAIZE -> Mixed, incl. F-box protein FBS1-like, and Protein HEAT INTOLERANT 4
A0A1D6FSG1, A0A1D6KJ52, A0A1D6MY15, TIDP3522, Umc1557a, K7TLI5_MAIZE -> Mixed, incl. F-box protein FBS1-like, and Protein HEAT INTOLERANT 4
A0A1D6EFG3, A0A1D6G1Q2, LOC103641260, LOC103637643, A0A1D6LHH8, A0A1D6MS46, LOC109946013, A0A1X7YFW4, B4FK08_MAIZE, B6T0Y6_MAIZE, B6TEF2_MAIZE, K7UXW2_MAIZE -> Mixed, incl. Auxin canalisation, and Coenzyme Q-binding protein COQ10-like
A0A1D6G1Q2, LOC103641260, LOC109946013, B4FK08_MAIZE, B6TEF2_MAIZE -> Mixed, incl. Coenzyme Q-binding protein COQ10-like, and Checkpoint clamp complex
A0A1D6EFG3, LOC103637643, A0A1D6MS46, A0A1X7YFW4, B6T0Y6_MAIZE, K7UXW2_MAIZE -> Mixed, incl. Auxin canalisation
A0A1D6E7L6, A0A1D6EGH5, LOC103647043, A0A1D6EIK0, A0A1D6ERP8, A0A1D6FD05, A0A1D6FYF7, A0A1D6G8M6, A0A1D6HIE5, LOC100278917, A0A1D6IBA7, A0A1D6IPR9, LOC103636741, LOC103637609, A0A1D6K7U4, A0A1D6KE63, LOC100281147, A0A1D6KUA0, A0A1D6LKC4, A0A1D6MWS9, A0A1D6NEI6, A0A1D6NL59, A0A1D6QMI0, A0A1X7YIS4, B4FD31_MAIZE, Pco097726a, B4FIH4_MAIZE, B4FTP8_MAIZE, B6SMW8_MAIZE, B6SNU7_MAIZE, B6T0R3_MAIZE, B6T541_MAIZE, B6T799_MAIZE, B6TBP2_MAIZE, B6UAC7_MAIZE, B6UGZ5_MAIZE, C0P779_MAIZE, C4J5G4_MAIZE, C4JBM1_MAIZE, K7TM26_MAIZE, K7UYD7_MAIZE, K7V6R8_MAIZE, K7VUF5_MAIZE -> Mixed, incl. DVL family, and Arabinogalactan peptide
A0A1D6E7L6, A0A1D6EGH5, LOC103647043, A0A1D6EIK0, A0A1D6ERP8, A0A1D6G8M6, A0A1D6HIE5, LOC100278917, A0A1D6IBA7, LOC103636741, A0A1D6K7U4, A0A1D6KE63, LOC100281147, A0A1D6KUA0, A0A1D6LKC4, A0A1D6MWS9, B4FD31_MAIZE, Pco097726a, B6SMW8_MAIZE, B6SNU7_MAIZE, B6T0R3_MAIZE, B6T541_MAIZE, B6T799_MAIZE, B6TBP2_MAIZE, B6UGZ5_MAIZE, C0P779_MAIZE, C4J5G4_MAIZE, C4JBM1_MAIZE, K7TM26_MAIZE, K7UYD7_MAIZE, K7V6R8_MAIZE, K7VUF5_MAIZE -> Mixed, incl. DVL family, and Respiratory chain complex II assembly
A0A1D6E7L6, A0A1D6EGH5, LOC103647043, A0A1D6EIK0, A0A1D6ERP8, A0A1D6G8M6, A0A1D6HIE5, LOC100278917, A0A1D6IBA7, LOC103636741, A0A1D6K7U4, A0A1D6KE63, LOC100281147, A0A1D6KUA0, A0A1D6MWS9, B4FD31_MAIZE, Pco097726a, B6T0R3_MAIZE, B6TBP2_MAIZE, B6UGZ5_MAIZE, C0P779_MAIZE, C4J5G4_MAIZE, C4JBM1_MAIZE, K7TM26_MAIZE, K7UYD7_MAIZE, K7VUF5_MAIZE -> Mixed, incl. DVL family, and Protein SCAI
A0A1D6E7L6, A0A1D6EGH5, A0A1D6EIK0, A0A1D6G8M6, A0A1D6HIE5, LOC103636741, LOC100281147, A0A1D6MWS9, B4FD31_MAIZE, Pco097726a, B6T0R3_MAIZE, B6TBP2_MAIZE, C4J5G4_MAIZE, C4JBM1_MAIZE, K7VUF5_MAIZE -> Mixed, incl. DVL family, and Arabinogalactan protein 23/40
A0A1D6EGH5, LOC103636741, LOC100281147, A0A1D6MWS9, Pco097726a, B6T0R3_MAIZE, B6TBP2_MAIZE, C4J5G4_MAIZE, C4JBM1_MAIZE, K7VUF5_MAIZE -> Mixed, incl. DVL family, and Phytosulfokine
LOC100281147, A0A1D6MWS9, Pco097726a, B6T0R3_MAIZE, C4JBM1_MAIZE -> DVL family, and Phytosulfokine
LOC103647043, A0A1D6ERP8, LOC100278917, A0A1D6KUA0, B6UGZ5_MAIZE, K7TM26_MAIZE -> Protein SCAI, and U-box domain
A0A1D6LKC4, B6SMW8_MAIZE, B6SNU7_MAIZE, B6T799_MAIZE, K7V6R8_MAIZE -> Respiratory chain complex II assembly
A0A1D6FD05, A0A1D6FYF7, A0A1D6IPR9, LOC103637609, A0A1D6NEI6, A0A1D6NL59, A0A1D6QMI0, A0A1X7YIS4, B4FIH4_MAIZE, B4FTP8_MAIZE, B6UAC7_MAIZE -> Mixed, incl. Arabinogalactan peptide, and Lipase, GDSL, active site
LOC103637609, A0A1D6NEI6, A0A1D6QMI0, B4FIH4_MAIZE, B4FTP8_MAIZE, B6UAC7_MAIZE -> Mixed, incl. Arabinogalactan protein 16/20/22/41, and Protein EXORDIUM-like
MYBR104, LOC103647502, A0A1D6ERL9, A0A1D6EWL6, A0A1D6G668, A0A1D6H9B5, A0A1D6HE88, LOC100383389, LOC103633577, A0A1D6ITZ0, A0A1D6IZ36, A0A1D6K189, Bk2L3, A0A1D6L725, A0A1D6LWB5, A0A1D6LZP8, LOC100284737, A0A1D6N6B5, rtcs, IPT7, MYB83, B4FGF8_MAIZE, Pco141536, IDP1448, ANAC044, B6TUW8_MAIZE, WRKY80, FCL1, MYB69, K7UKV2_MAIZE, MYB63, KNOX1, Gpm309, rth3, PAL1 -> Mostly uncharacterized, incl. WUSCHEL-related homeobox 11-like, and Constitutive expression of pathogenesis-related genes 5
LOC103647502, A0A1D6ERL9, A0A1D6EWL6, A0A1D6G668, A0A1D6HE88, LOC100383389, LOC103633577, A0A1D6IZ36, A0A1D6K189, Bk2L3, A0A1D6L725, A0A1D6LWB5, A0A1D6LZP8, rtcs, Pco141536, IDP1448, ANAC044, B6TUW8_MAIZE, K7UKV2_MAIZE, Gpm309, rth3 -> Mixed, incl. WUSCHEL-related homeobox 11-like, and Constitutive expression of pathogenesis-related genes 5
A0A1D6ERL9, A0A1D6HE88, LOC103633577, A0A1D6IZ36, A0A1D6K189, Bk2L3, A0A1D6L725, A0A1D6LWB5, A0A1D6LZP8, rtcs, IDP1448, B6TUW8_MAIZE, rth3 -> Mixed, incl. WUSCHEL-related homeobox 11-like, and Phytosulfokine
LOC103633577, A0A1D6IZ36, A0A1D6K189, A0A1D6LWB5, IDP1448, B6TUW8_MAIZE -> WUSCHEL-related homeobox 11-like, and Phytosulfokine
LOC103647502, A0A1D6EWL6, A0A1D6G668, LOC100383389, Pco141536, ANAC044, K7UKV2_MAIZE, Gpm309 -> Mixed, incl. Constitutive expression of pathogenesis-related genes 5, and TPX2 central domain
MYBR104, A0A1D6H9B5, A0A1D6ITZ0, LOC100284737, A0A1D6N6B5, IPT7, MYB83, B4FGF8_MAIZE, WRKY80, FCL1, MYB69, MYB63, KNOX1, PAL1 -> Mostly uncharacterized, incl. Protein arginylation, and IPP transferase
Pco112876(521), A0A1D6G548, A0A1D6IJX7, A0A1D6JC30, A0A1D6KAV7, A0A1D6KIP7, A0A1D6L7N1, A0A1D6LPV5, A0A1D6MG09, A0A1D6MPS0, A0A1D6PZ05, B4FA90_MAIZE, Pco097918, B6TYW9_MAIZE, AY107911, C4J233_MAIZE -> Cyclophilin-like domain superfamily, and DNA/RNA helicase, ATP-dependent, DEAH-box type, conserved site
A0A1D6H9B5, A0A1D6ITZ0, LOC100284737, A0A1D6N6B5, IPT7, FCL1, KNOX1 -> Mixed, incl. IPP transferase, and Ethylene-responsive transcription factor
MYBR104, MYB83, B4FGF8_MAIZE, WRKY80, MYB69, MYB63, PAL1 -> Mixed, incl. Protein arginylation, and Transcription factor RADIALIS-like
A0A1D6IJX7, A0A1D6JC30, A0A1D6KIP7, A0A1D6LPV5, A0A1D6MG09, A0A1D6MPS0, A0A1D6PZ05, B4FA90_MAIZE, Pco097918, B6TYW9_MAIZE, C4J233_MAIZE -> Mixed, incl. Cyclophilin-type peptidyl-prolyl cis-trans isomerase, cyclophilin A-like, and Sde2, N-terminal ubiquitin domain
Pco088589, LOC103625756, A0A1D6GT25, A0A1D6GZI6, A0A1D6HBV9, LOC103628908, A0A1D6HX06, A0A1D6I4T6, A0A1D6IKL8, A0A1D6KGC5, LOC103643204, A0A1D6P7H9, B4FJZ5_MAIZE, B4G149_MAIZE, B6TE67_MAIZE, B6TSK9_MAIZE, Cl40196_1a, C0P911_MAIZE, K7U3K9_MAIZE, K7V000_MAIZE, K7V8X2_MAIZE, K7VCP6_MAIZE, K7VKI8_MAIZE -> Mixed, incl. Protein kinase inhibitor activity, and Zinc finger protein JAGGED/STAMENLESS 1-like
LOC103625756, A0A1D6GZI6, A0A1D6I4T6, A0A1D6KGC5, LOC103643204, A0A1D6P7H9, B4FJZ5_MAIZE, B4G149_MAIZE, B6TE67_MAIZE, B6TSK9_MAIZE, C0P911_MAIZE, K7VCP6_MAIZE, K7VKI8_MAIZE -> Zinc finger protein JAGGED/STAMENLESS 1-like, and Protein kinase inhibitor activity
LOC103625756, A0A1D6GZI6, B4FJZ5_MAIZE, B4G149_MAIZE, K7VKI8_MAIZE -> Protein kinase inhibitor activity
A0A1D6I4T6, A0A1D6KGC5, B6TE67_MAIZE, C0P911_MAIZE, K7VCP6_MAIZE -> Zinc finger protein JAGGED/STAMENLESS 1-like, and Zinc finger protein 3-like
A0A1D6IJX7, A0A1D6JC30, B4FA90_MAIZE, Pco097918, C4J233_MAIZE -> Mixed, incl. Sde2, N-terminal ubiquitin domain, and Peptidyl-prolyl cis-trans isomerase CYP23-like
Pco088589, A0A1D6GT25, A0A1D6HBV9, LOC103628908, A0A1D6HX06, A0A1D6IKL8, Cl40196_1a, K7U3K9_MAIZE, K7V000_MAIZE, K7V8X2_MAIZE -> Mixed, incl. KIN14B-interacting protein At4g14310-like, and Negative regulation of organ growth
Pco088589, A0A1D6GT25, LOC103628908, K7U3K9_MAIZE, K7V000_MAIZE -> KIN14B-interacting protein At4g14310-like, and Negative regulation of organ growth
LOC103646730, A0A1D6E1J1, A0A1D6E8Q2, A0A1D6E8Q5, A0A1D6E915, A0A1D6ER69, A0A1D6GX80, LOC100194366, LOC100285612, LOC103632830, LOC103640927, A0A1D6J4G9, LOC103636520, A0A1D6KHZ4, LOC100284530, A0A1D6LHJ9, A0A1D6LLJ8, Pco083183, LOC100281914, A0A1D6Q039, B4F8C1_MAIZE, Pco122535, Umc2278, B4FW82_MAIZE, B4FZ80_MAIZE, B6SPE6_MAIZE, B6SQ21_MAIZE, Pco122536, B6TNK2_MAIZE, B6TSL1_MAIZE, B6UHX4_MAIZE, B6UI79_MAIZE, B7ZYU5_MAIZE, B8A3E9_MAIZE, C0P634_MAIZE, C4J1W8_MAIZE, F1DK13_MAIZE, K7UKW2_MAIZE, K7VL56_MAIZE, K7VL82_MAIZE -> Zinc finger C2H2 superfamily, and Zinc finger protein MBS1/2-like
LOC103646730, A0A1D6E8Q2, A0A1D6E8Q5, A0A1D6E915, A0A1D6ER69, A0A1D6GX80, LOC100194366, LOC100285612, LOC103640927, A0A1D6J4G9, LOC103636520, A0A1D6KHZ4, LOC100284530, A0A1D6LHJ9, A0A1D6LLJ8, Pco083183, LOC100281914, A0A1D6Q039, B4F8C1_MAIZE, Pco122535, Umc2278, B6SPE6_MAIZE, B6SQ21_MAIZE, Pco122536, B6TNK2_MAIZE, B6TSL1_MAIZE, B6UHX4_MAIZE, B6UI79_MAIZE, B7ZYU5_MAIZE, B8A3E9_MAIZE, C0P634_MAIZE, C4J1W8_MAIZE, K7UKW2_MAIZE, K7VL56_MAIZE, K7VL82_MAIZE -> Zinc finger C2H2 superfamily
LOC103646730, A0A1D6E8Q2, A0A1D6E8Q5, A0A1D6E915, A0A1D6ER69, A0A1D6GX80, LOC100285612, LOC103640927, A0A1D6J4G9, LOC103636520, A0A1D6KHZ4, A0A1D6LHJ9, A0A1D6LLJ8, Pco083183, A0A1D6Q039, B4F8C1_MAIZE, Umc2278, B6SPE6_MAIZE, B6SQ21_MAIZE, B6TNK2_MAIZE, B6TSL1_MAIZE, B6UHX4_MAIZE, B6UI79_MAIZE, B7ZYU5_MAIZE, B8A3E9_MAIZE, C4J1W8_MAIZE, K7UKW2_MAIZE, K7VL56_MAIZE, K7VL82_MAIZE -> Mixed, incl. Zinc finger protein ZAT1/4/9, and Zinc finger protein GIS/GIS2/ZFP8
LOC103646730, A0A1D6E8Q2, A0A1D6E8Q5, A0A1D6E915, A0A1D6ER69, LOC100285612, LOC103640927, A0A1D6J4G9, A0A1D6KHZ4, A0A1D6LHJ9, A0A1D6LLJ8, A0A1D6Q039, B4F8C1_MAIZE, Umc2278, B6SPE6_MAIZE, B6SQ21_MAIZE, B6UHX4_MAIZE, B6UI79_MAIZE, B7ZYU5_MAIZE, C4J1W8_MAIZE, K7UKW2_MAIZE, K7VL56_MAIZE, K7VL82_MAIZE -> Zinc finger protein GIS/GIS2/ZFP8, and Zinc finger C2H2 superfamily
A0A1D6E8Q2, A0A1D6E8Q5, A0A1D6E915, LOC103640927, A0A1D6J4G9, A0A1D6KHZ4, A0A1D6LLJ8, A0A1D6Q039, B4F8C1_MAIZE, B6SPE6_MAIZE, B6SQ21_MAIZE, B7ZYU5_MAIZE, C4J1W8_MAIZE, K7UKW2_MAIZE, K7VL56_MAIZE -> Mixed, incl. Zinc finger protein ZAT1/4/9, and ZNF706/At2g23090 superfamily
A0A1D6E8Q5, LOC103640927, A0A1D6J4G9, A0A1D6LLJ8, B4F8C1_MAIZE, B6SPE6_MAIZE, B6SQ21_MAIZE, B7ZYU5_MAIZE, C4J1W8_MAIZE, K7UKW2_MAIZE -> Mixed, incl. ZNF706/At2g23090 superfamily, and Zinc finger protein GIS/GIS2/ZFP8
